AGORA2 Cutibacterium acnes PA 21 1 L1: Arginine and proline metabolism
Organism: Cutibacterium acnes PA 21 1 L1
18 reactions and 16 genes.

- 5-Deoxyadenosine + H2O → 5-deoxyribose + Adenine in the cytosol. 5-deoxyadenosine nuclosidase, no gene assigned.
- N(2)-acetyl-L-ornithine + 2-Oxoglutarate ⇌ 2-acetamido-5-oxopentanoate + L-glutamate in the cytosol. acetylornithine transaminase (EC 2.6.1.11), encoded by Cutibacterium_acnes_PA_21_1_L1__.RAST.CDS.1451.
- ATP + L-glutamate → ADP + L-Glutamate 5-phosphate in the cytosol. glutamate 5-kinase (EC 2.7.2.11), encoded by Cutibacterium_acnes_PA_21_1_L1__.RAST.CDS.896.
- L-Glutamate 5-phosphate + H+ + NADPH ⇌ L-Glutamate 5-semialdehyde + NADP+ + phosphate in the cytosol. Glutamate-5-semialdehyde dehydrogenase, reversible (EC 1.2.1.41), encoded by Cutibacterium_acnes_PA_21_1_L1__.RAST.CDS.897.
- N(2)-acetyl-L-ornithine + L-glutamate ⇌ N-acetyl-L-glutamate(2-) + Ornithine in the cytosol. ornithine transacetylase (EC 2.3.1.35), encoded by Cutibacterium_acnes_PA_21_1_L1__.RAST.CDS.1453.
- N-acetyl-L-glutamate(2-) + ATP → N-acetyl-L-gamma-glutamyl phosphate(3-) + ADP in the cytosol. acetylglutamate kinase (EC 2.7.2.8), encoded by Cutibacterium_acnes_PA_21_1_L1__.RAST.CDS.1452.
- Ornithine → Ammonium + L-proline in the cytosol. ornithine cyclodeaminase (EC 4.3.1.12), encoded by Cutibacterium_acnes_PA_21_1_L1__.RAST.CDS.1382.
- NADP+ + L-proline ⇌ 1-Pyrroline-5-carboxylate + 2 H+ + NADPH in the cytosol. L-ProlineNADP+ 5-oxidoreductase (EC 1.5.1.2), encoded by Cutibacterium_acnes_PA_21_1_L1__.RAST.CDS.343.
- NAD+ + L-proline → 1-Pyrroline-5-carboxylate + 2 H+ + NADH in the cytosol. L-ProlineNAD+ 5-Oxidoreductase (EC 1.5.1.2, 1.5.99.8), encoded by Cutibacterium_acnes_PA_21_1_L1__.RAST.CDS.343.
- FAD + L-proline → 1-Pyrroline-5-carboxylate + FADH2 + H+ in the cytosol. Proline Dehydrogenase (EC 1.5.-.-, 1.5.99.8), encoded by Cutibacterium_acnes_PA_21_1_L1__.RAST.CDS.340 or Cutibacterium_acnes_PA_21_1_L1__.RAST.CDS.670.
- S-Adenosyl-L-methionine + H+ → S-Adenosylmethioninamine + CO2 in the cytosol. Adenosylmethionine Decarboxylase (EC 4.1.1.50), no gene assigned.
- Allophanate + H2O + 3 H+ → 2 CO2 + 2 Ammonium in the cytosol. allophanate hydrolase (EC 3.5.1.54), encoded by Cutibacterium_acnes_PA_21_1_L1__.RAST.CDS.309 and Cutibacterium_acnes_PA_21_1_L1__.RAST.CDS.308.
- L-arginine + H2O → L-citrulline + Ammonium in the cytosol. Arginine deiminase (EC 3.5.3.6), encoded by Cutibacterium_acnes_PA_21_1_L1__.RAST.CDS.629.
- ATP + CO2 + Ammonium ⇌ ADP + Carbamoyl phosphate + 2 H+ in the cytosol. Carbamate kinase (EC 2.7.2.2), encoded by Cutibacterium_acnes_PA_21_1_L1__.RAST.CDS.631.
- 2-Oxoglutarate + erythro-4-hydroxy-L-glutamate(1-) → 4-hydroxy-2-oxoglutarate(2-) + L-glutamate in the cytosol. L-Erythro-4-Hydroxyglutamate:2-Oxoglutarate Aminotransferase (EC 2.6.1.1), encoded by Cutibacterium_acnes_PA_21_1_L1__.RAST.CDS.945.
- 4-hydroxy-2-oxoglutarate(2-) ⇌ glyoxylate + Pyruvate in the cytosol. 2-dehydro-3-deoxy-phosphogluconate aldolase (EC 4.1.2.14), encoded by Cutibacterium_acnes_PA_21_1_L1__.RAST.CDS.393 and Cutibacterium_acnes_PA_21_1_L1__.RAST.CDS.393.
- 5-Methylthioadenosine + H2O → 5-Methylthio-D-ribose + Adenine in the cytosol. methylthioadenosine nucleosidase (EC 3.2.2.16), encoded by Cutibacterium_acnes_PA_21_1_L1__.RAST.CDS.1176 and Cutibacterium_acnes_PA_21_1_L1__.RAST.CDS.1176.
- trans-4-hydroxy-L-proline + FAD ⇌ L-1-Pyrroline-3-hydroxy-5-carboxylate + FADH2 + H+ in the cytosol. Proline dehydrogenase (trans-4-Hydroxy-L-proline) (EC 1.5.99.8), encoded by Cutibacterium_acnes_PA_21_1_L1__.RAST.CDS.670 or Cutibacterium_acnes_PA_21_1_L1__.RAST.CDS.340.

Genes: Cutibacterium_acnes_PA_21_1_L1__.RAST.CDS.1452, Cutibacterium_acnes_PA_21_1_L1__.RAST.CDS.1451, Cutibacterium_acnes_PA_21_1_L1__.RAST.CDS.309, Cutibacterium_acnes_PA_21_1_L1__.RAST.CDS.308, Cutibacterium_acnes_PA_21_1_L1__.RAST.CDS.629, Cutibacterium_acnes_PA_21_1_L1__.RAST.CDS.631, Cutibacterium_acnes_PA_21_1_L1__.RAST.CDS.393, Cutibacterium_acnes_PA_21_1_L1__.RAST.CDS.945, Cutibacterium_acnes_PA_21_1_L1__.RAST.CDS.897, Cutibacterium_acnes_PA_21_1_L1__.RAST.CDS.896, Cutibacterium_acnes_PA_21_1_L1__.RAST.CDS.1176, Cutibacterium_acnes_PA_21_1_L1__.RAST.CDS.1382, Cutibacterium_acnes_PA_21_1_L1__.RAST.CDS.1453, Cutibacterium_acnes_PA_21_1_L1__.RAST.CDS.343, Cutibacterium_acnes_PA_21_1_L1__.RAST.CDS.340, Cutibacterium_acnes_PA_21_1_L1__.RAST.CDS.670